5-methoxycarbonylmethyl-2-thiouridine-tRNA biosynthesis in Phaeomoniella chlamydospora

Class: tRNA modification. Proteins placed by automatic annotation (unreviewed entries).

Member: tRNA carboxymethyluridine synthase (EC 2.3.1.311). Genes: UCRPC4_g01934 (A0A0G2H9L9)
  uridine(34) in tRNA + acetyl-CoA + S-adenosyl-L-methionine + H2O = 5-(carboxymethyl)uridine(34) in tRNA + 5'-deoxyadenosine + L-methionine + CoA + 2 H(+) [RHEA:61020]
Other members. Genes: UCRPC4_g02774 (A0A0G2EPD1), URM1 (UCRPC4_g01811, A0A0G2ES14), UCRPC4_g01810 (A0A0G2ETR9), UCRPC4_g00971 (A0A0G2EYR1), UCRPC4_g01674 (A0A0G2GQF8), NCS6 (UCRPC4_g00291, A0A0G2H0K8)
